Heparin biosynthesis in Pygocentrus nattereri

Class: Glycan metabolism. Proteins placed by automatic annotation (unreviewed entries).

Member: heparosan-N-sulfate-glucuronate 5-epimerase (EC 5.1.3.17). Genes: ENSPNAG00000003298.2 (A0A3B4CFS5), ENSPNAG00000000328.2 (A0A3B4DIV6)
  [heparosan-N-sulfate](n) = [heparan-N-sulfate](n) [RHEA:20197]
Member: [heparan sulfate]-glucosamine N-sulfotransferase (EC 2.8.2.8). Genes: ENSPNAG00000011266.2 (A0A3B4C2Q3), ENSPNAG00000002709.2 (A0A3B4DWG6)
  alpha-D-glucosaminyl-[heparan sulfate](n) + 3'-phosphoadenylyl sulfate = N-sulfo-alpha-D-glucosaminyl-[heparan sulfate](n) + adenosine 3',5'-bisphosphate + 2 H(+) [RHEA:21980]
Other members. Genes: ENSPNAG00000000611.2 (A0A3B4BRW1), NDST3 (A0A3B4DU07), NLRC3 (A0A3B4ECK9)
